# Valine, leucine and isoleucine degradation - Ruania halotolerans
KEGG pathway rhal00280
Organism: Ruania halotolerans (Prokaryotes > Bacteria > Actinomycetota > Ruania)
Genes are placed on KEGG's reference pathway by orthology. The organism may not use every step.
Class: Metabolism > Amino acid metabolism

## Leucine degradation, leucine => acetoacetate + acetyl-CoA (module M00036, partly present)
Step 1: L-Leucine <=> 4-Methyl-2-oxopentanoate. L-Leucine + 2-Oxoglutarate <=> 4-Methyl-2-oxopentanoate + L-Glutamate (R01090, EC 2.6.1.42). Catalysed by branched-chain amino acid aminotransferase: LQF10_06495.
Step 2: 4-Methyl-2-oxopentanoate + Enzyme N6-(lipoyl)lysine => [Dihydrolipoyllysine-residue (2-methylpropanoyl)transferase] S-(3-methylbutanoyl)dihydrolipoyllysine. 4-Methyl-2-oxopentanoate + Thiamin diphosphate <=> 3-Methyl-1-hydroxybutyl-ThPP + CO2 (R07601, EC 1.2.4.4). Catalysed by 2-oxoisovalerate dehydrogenase E1 component subunit alpha: pdhA (LQF10_17970); 2-oxoisovalerate dehydrogenase E1 component subunit beta: LQF10_17965. Then: 3-Methyl-1-hydroxybutyl-ThPP + Enzyme N6-(lipoyl)lysine <=> [Dihydrolipoyllysine-residue (2-methylpropanoyl)transferase] S-(3-methylbutanoyl)dihydrolipoyllysine + Thiamin diphosphate (R07602, EC 1.2.4.4). Catalysed by 2-oxoisovalerate dehydrogenase E1 component subunit alpha: pdhA; 2-oxoisovalerate dehydrogenase E1 component subunit beta: LQF10_17965.
Step 3: [Dihydrolipoyllysine-residue (2-methylpropanoyl)transferase] S-(3-methylbutanoyl)dihydrolipoyllysine => 3-Methylbutanoyl-CoA + Enzyme N6-(dihydrolipoyl)lysine. 3-Methylbutanoyl-CoA + Enzyme N6-(dihydrolipoyl)lysine <=> CoA + [Dihydrolipoyllysine-residue (2-methylpropanoyl)transferase] S-(3-methylbutanoyl)dihydrolipoyllysine (R04097, EC 2.3.1.168). Catalysed by 2-oxoisovalerate dehydrogenase E2 component (dihydrolipoyl transacylase): LQF10_17960.
Step 4: Enzyme N6-(dihydrolipoyl)lysine => Enzyme N6-(lipoyl)lysine. Enzyme N6-(dihydrolipoyl)lysine + NAD+ <=> Enzyme N6-(lipoyl)lysine + NADH + H+ (R07618, EC 1.8.1.4). Catalysed by dihydrolipoyl dehydrogenase: lpdA (LQF10_10150), lpdA (LQF10_18570).
Step 5: From the product of step 3: 3-Methylbutanoyl-CoA => 3-Methylcrotonyl-CoA. Reaction R04095. No gene is listed for this step.
Step 6: 3-Methylcrotonyl-CoA => 3-Methylglutaconyl-CoA. ATP + 3-Methylcrotonyl-CoA + HCO3- <=> ADP + Orthophosphate + 3-Methylglutaconyl-CoA (R04138, EC 6.4.1.4). Catalysed by 3-methylcrotonyl-CoA carboxylase alpha subunit: LQF10_12380; 3-methylcrotonyl-CoA carboxylase beta subunit: LQF10_12385.
Step 7: 3-Methylglutaconyl-CoA <=> (S)-3-Hydroxy-3-methylglutaryl-CoA. Reaction R02085. No gene is listed for this step.
Step 8: (S)-3-Hydroxy-3-methylglutaryl-CoA => Acetoacetate. Reaction R01360. No gene is listed for this step.

## Further reactions
Propanoyl-CoA => (S)-Methylmalonyl-CoA. ATP + Propanoyl-CoA + HCO3- <=> ADP + Orthophosphate + (S)-Methylmalonyl-CoA (R01859, EC 6.4.1.3). Catalysed by acetyl-CoA/propionyl-CoA/long-chain acyl-CoA carboxylase, biotin carboxylase, biotin carboxyl carrier protein: LQF10_05210; propionyl-CoA/long-chain acyl-CoA carboxylase carboxyl transferase subunit: LQF10_05235.
3-Methyl-2-oxobutanoic acid + Thiamin diphosphate => 2-Methyl-1-hydroxypropyl-ThPP. 3-Methyl-2-oxobutanoic acid + Thiamin diphosphate <=> 2-Methyl-1-hydroxypropyl-ThPP + CO2 (R07599, EC 1.2.4.4). Catalysed by 2-oxoisovalerate dehydrogenase E1 component subunit alpha: pdhA; 2-oxoisovalerate dehydrogenase E1 component subunit beta: LQF10_17965.
2-Methyl-1-hydroxypropyl-ThPP + Enzyme N6-(lipoyl)lysine <=> [Dihydrolipoyllysine-residue (2-methylpropanoyl)transferase] S-(2-methylpropanoyl)dihydrolipoyllysine + Thiamin diphosphate (R07600, EC 1.2.4.4). Catalysed by 2-oxoisovalerate dehydrogenase E1 component subunit alpha: pdhA; 2-oxoisovalerate dehydrogenase E1 component subunit beta: LQF10_17965.
(S)-3-Methyl-2-oxopentanoic acid + Thiamin diphosphate => 2-Methyl-1-hydroxybutyl-ThPP. (S)-3-Methyl-2-oxopentanoic acid + Thiamin diphosphate <=> 2-Methyl-1-hydroxybutyl-ThPP + CO2 (R07603, EC 1.2.4.4). Catalysed by 2-oxoisovalerate dehydrogenase E1 component subunit alpha: pdhA; 2-oxoisovalerate dehydrogenase E1 component subunit beta: LQF10_17965.
Enzyme N6-(lipoyl)lysine + 2-Methyl-1-hydroxybutyl-ThPP => [Dihydrolipoyllysine-residue (2-methylpropanoyl)transferase] S-(2-methylbutanoyl)dihydrolipoyllysine + Thiamin diphosphate. 2-Methyl-1-hydroxybutyl-ThPP + Enzyme N6-(lipoyl)lysine <=> [Dihydrolipoyllysine-residue (2-methylpropanoyl)transferase] S-(2-methylbutanoyl)dihydrolipoyllysine + Thiamin diphosphate (R07604, EC 1.2.4.4). Catalysed by 2-oxoisovalerate dehydrogenase E1 component subunit alpha: pdhA; 2-oxoisovalerate dehydrogenase E1 component subunit beta: LQF10_17965.
[Dihydrolipoyllysine-residue (2-methylpropanoyl)transferase] S-(2-methylbutanoyl)dihydrolipoyllysine => (S)-2-Methylbutanoyl-CoA + Enzyme N6-(dihydrolipoyl)lysine. (S)-2-Methylbutanoyl-CoA + Enzyme N6-(dihydrolipoyl)lysine <=> CoA + [Dihydrolipoyllysine-residue (2-methylpropanoyl)transferase] S-(2-methylbutanoyl)dihydrolipoyllysine (R03174, EC 2.3.1.168). Catalysed by 2-oxoisovalerate dehydrogenase E2 component (dihydrolipoyl transacylase): LQF10_17960.
(S)-2-Methylbutanoyl-CoA => 2-Methylbut-2-enoyl-CoA. (S)-2-Methylbutanoyl-CoA + Acceptor <=> 2-Methylbut-2-enoyl-CoA + Reduced acceptor (R03172, EC 1.3.8.5). Catalysed by short-chain 2-methylacyl-CoA dehydrogenase: LQF10_12375.
2-Methylacetoacetyl-CoA => Propanoyl-CoA + Acetyl-CoA. Propanoyl-CoA + Acetyl-CoA <=> CoA + 2-Methylacetoacetyl-CoA (R00927, EC 2.3.1.16). Catalysed by acetyl-CoA acyltransferase: LQF10_09840.
Acetyl-CoA <=> Acetoacetyl-CoA. 2 Acetyl-CoA <=> CoA + Acetoacetyl-CoA (R00238, EC 2.3.1.16, 2.3.1.9). Catalysed by acetyl-CoA C-acetyltransferase: LQF10_16575, LQF10_17435; acetyl-CoA acyltransferase: LQF10_09840.
[Dihydrolipoyllysine-residue (2-methylpropanoyl)transferase] S-(2-methylpropanoyl)dihydrolipoyllysine => 2-Methylpropanoyl-CoA + Enzyme N6-(dihydrolipoyl)lysine. 2-Methylpropanoyl-CoA + Enzyme N6-(dihydrolipoyl)lysine <=> CoA + [Dihydrolipoyllysine-residue (2-methylpropanoyl)transferase] S-(2-methylpropanoyl)dihydrolipoyllysine (R02662, EC 2.3.1.168). Catalysed by 2-oxoisovalerate dehydrogenase E2 component (dihydrolipoyl transacylase): LQF10_17960.
2-Methylpropanoyl-CoA => 2-Methylprop-2-enoyl-CoA. 2-Methylpropanoyl-CoA + Acceptor <=> 2-Methylprop-2-enoyl-CoA + Reduced acceptor (R02661, EC 1.3.8.5). Catalysed by short-chain 2-methylacyl-CoA dehydrogenase: LQF10_12375.
(S)-Methylmalonate semialdehyde => Methylmalonate. (S)-Methylmalonate semialdehyde + NAD+ + H2O <=> Methylmalonate + NADH + H+ (R03869, EC 1.2.1.3). Catalysed by aldehyde dehydrogenase (NAD+): LQF10_14295.
Acetoacetate <=> Acetoacetyl-CoA. Succinyl-CoA + Acetoacetate <=> Succinate + Acetoacetyl-CoA (R00410, EC 2.8.3.5). Catalysed by 3-oxoacid CoA-transferase subunit A: LQF10_17445; 3-oxoacid CoA-transferase subunit B: LQF10_17440.
L-Valine <=> 3-Methyl-2-oxobutanoic acid. L-Valine + 2-Oxoglutarate <=> 3-Methyl-2-oxobutanoic acid + L-Glutamate (R01214, EC 2.6.1.42). Catalysed by branched-chain amino acid aminotransferase: LQF10_06495.
2-Methyl-3-oxopropanoate => Propanoyl-CoA. 2-Methyl-3-oxopropanoate + CoA + NAD+ <=> Propanoyl-CoA + CO2 + NADH + H+ (R00922, EC 1.2.1.27). Catalysed by malonate-semialdehyde dehydrogenase (acetylating) / methylmalonate-semialdehyde dehydrogenase: LQF10_12265.
L-Isoleucine <=> (S)-3-Methyl-2-oxopentanoic acid. L-Isoleucine + 2-Oxoglutarate <=> (S)-3-Methyl-2-oxopentanoic acid + L-Glutamate (R02199, EC 2.6.1.42). Catalysed by branched-chain amino acid aminotransferase: LQF10_06495.
